Valine, leucine and isoleucine biosynthesis - Opitutaceae bacterium TAV5
KEGG pathway obt00290
Organism: Opitutaceae bacterium TAV5 (Prokaryotes > Bacteria > Verrucomicrobiota > unclassified Opitutaceae)
Genes are placed on KEGG's reference pathway by orthology. The organism may not use every step.
Class: Metabolism > Amino acid metabolism

Valine/isoleucine biosynthesis, pyruvate => valine / 2-oxobutanoate => isoleucine (module M00019, complete in this genome):
1. Pyruvate => (S)-2-Acetolactate. (S)-2-Acetolactate + CO2 <=> 2 Pyruvate (R00226, EC 2.2.1.6). Catalysed by acetolactate synthase I/II/III large subunit: OPIT5_04555, OPIT5_12220, OPIT5_24135; acetolactate synthase I/III small subunit: OPIT5_12215, OPIT5_30880.
2. (S)-2-Acetolactate <=> 3-Hydroxy-3-methyl-2-oxobutanoic acid (R05071, EC 1.1.1.86). Catalysed by ketol-acid reductoisomerase: OPIT5_30870.
3. 3-Hydroxy-3-methyl-2-oxobutanoic acid <=> (R)-2,3-Dihydroxy-3-methylbutanoate. (R)-2,3-Dihydroxy-3-methylbutanoate + NADP+ <=> 3-Hydroxy-3-methyl-2-oxobutanoic acid + NADPH + H+ (R04440, EC 1.1.1.86). Catalysed by ketol-acid reductoisomerase: OPIT5_30870.
- Alternative to steps 2-3: (S)-2-Acetolactate => (R)-2,3-Dihydroxy-3-methylbutanoate. (R)-2,3-Dihydroxy-3-methylbutanoate + NADP+ <=> (S)-2-Acetolactate + NADPH + H+ (R04439, EC 1.1.1.86). Catalysed by ketol-acid reductoisomerase: OPIT5_30870.
4. (R)-2,3-Dihydroxy-3-methylbutanoate => 3-Methyl-2-oxobutanoic acid. (R)-2,3-Dihydroxy-3-methylbutanoate <=> 3-Methyl-2-oxobutanoic acid + H2O (R04441, EC 4.2.1.9). Catalysed by dihydroxy-acid dehydratase: OPIT5_03680, OPIT5_09230.
5. 3-Methyl-2-oxobutanoic acid => L-Valine. L-Valine + 2-Oxoglutarate <=> 3-Methyl-2-oxobutanoic acid + L-Glutamate (R01214, EC 2.6.1.42). Catalysed by branched-chain amino acid aminotransferase: OPIT5_15855, OPIT5_24180.
6. New starting compound: 2-Oxobutanoate => (S)-2-Aceto-2-hydroxybutanoate. Pyruvate + 2-Oxobutanoate <=> (S)-2-Aceto-2-hydroxybutanoate + CO2 (R08648, EC 2.2.1.6). Catalysed by acetolactate synthase I/II/III large subunit: OPIT5_04555, OPIT5_12220, OPIT5_24135; acetolactate synthase I/III small subunit: OPIT5_12215, OPIT5_30880.
7. (S)-2-Aceto-2-hydroxybutanoate <=> (R)-3-Hydroxy-3-methyl-2-oxopentanoate (R05069, EC 1.1.1.86). Catalysed by ketol-acid reductoisomerase: OPIT5_30870.
8. (R)-3-Hydroxy-3-methyl-2-oxopentanoate <=> (R)-2,3-Dihydroxy-3-methylpentanoate. (R)-2,3-Dihydroxy-3-methylpentanoate + NADP+ <=> (R)-3-Hydroxy-3-methyl-2-oxopentanoate + NADPH + H+ (R05068, EC 1.1.1.86). Catalysed by ketol-acid reductoisomerase: OPIT5_30870.
9. (R)-2,3-Dihydroxy-3-methylpentanoate => (S)-3-Methyl-2-oxopentanoic acid. (R)-2,3-Dihydroxy-3-methylpentanoate <=> (S)-3-Methyl-2-oxopentanoic acid + H2O (R05070, EC 4.2.1.9). Catalysed by dihydroxy-acid dehydratase: OPIT5_03680, OPIT5_09230.
10. (S)-3-Methyl-2-oxopentanoic acid => L-Isoleucine. L-Isoleucine + 2-Oxoglutarate <=> (S)-3-Methyl-2-oxopentanoic acid + L-Glutamate (R02199, EC 2.6.1.42). Catalysed by branched-chain amino acid aminotransferase: OPIT5_15855, OPIT5_24180.

Leucine biosynthesis, 2-oxoisovalerate => 2-oxoisocaproate (module M00432, complete in this genome):
1. 3-Methyl-2-oxobutanoic acid + Acetyl-CoA => alpha-Isopropylmalate. alpha-Isopropylmalate + CoA <=> Acetyl-CoA + 3-Methyl-2-oxobutanoic acid + H2O (R01213, EC 2.3.3.13). Catalysed by 2-isopropylmalate synthase: OPIT5_16185, OPIT5_28700.
2. alpha-Isopropylmalate <=> (2R,3S)-3-Isopropylmalate. alpha-Isopropylmalate <=> 2-Isopropylmaleate + H2O (R03968, EC 4.2.1.33). Catalysed by 3-isopropylmalate/(R)-2-methylmalate dehydratase large subunit: OPIT5_19690; 3-isopropylmalate/(R)-2-methylmalate dehydratase small subunit: OPIT5_19695. Then: (2R,3S)-3-Isopropylmalate <=> 2-Isopropylmaleate + H2O (R04001, EC 4.2.1.33). Catalysed by 3-isopropylmalate/(R)-2-methylmalate dehydratase large subunit: OPIT5_19690; 3-isopropylmalate/(R)-2-methylmalate dehydratase small subunit: OPIT5_19695.
3. (2R,3S)-3-Isopropylmalate => 4-Methyl-2-oxopentanoate. (2R,3S)-3-Isopropylmalate + NAD+ <=> (2S)-2-Isopropyl-3-oxosuccinate + NADH + H+ (R04426, EC 1.1.1.85). Catalysed by 3-isopropylmalate dehydrogenase: OPIT5_21475. Then: 4-Methyl-2-oxopentanoate + CO2 <=> (2S)-2-Isopropyl-3-oxosuccinate (R01652). Non-enzymatic.

Isoleucine biosynthesis, pyruvate => 2-oxobutanoate (module M00535, partly present):
1. Pyruvate => (R)-2-Methylmalate. Reaction R07399. No gene is listed for this step.
2. (R)-2-Methylmalate => 2-Methylmaleate. (R)-2-Methylmalate <=> 2-Methylmaleate + H2O (R03896, EC 4.2.1.35). Catalysed by 3-isopropylmalate/(R)-2-methylmalate dehydratase large subunit: OPIT5_19690; 3-isopropylmalate/(R)-2-methylmalate dehydratase small subunit: OPIT5_19695.
3. 2-Methylmaleate => D-erythro-3-Methylmalate. 2-Methylmaleate + H2O <=> D-erythro-3-Methylmalate (R03898, EC 4.2.1.35). Catalysed by 3-isopropylmalate/(R)-2-methylmalate dehydratase large subunit: OPIT5_19690; 3-isopropylmalate/(R)-2-methylmalate dehydratase small subunit: OPIT5_19695.
4. D-erythro-3-Methylmalate => 2-Oxobutanoate. 2-Oxobutanoate + CO2 + NADH + H+ <=> D-erythro-3-Methylmalate + NAD+ (R00994, EC 1.1.1.85). Catalysed by 3-isopropylmalate dehydrogenase: OPIT5_21475.

Further reactions:
- L-Threonine => 2-Oxobutanoate. L-Threonine <=> 2-Oxobutanoate + Ammonia (R00996, EC 4.3.1.19). Catalysed by threonine dehydratase: OPIT5_07130, OPIT5_26425.
- L-Leucine <=> 4-Methyl-2-oxopentanoate. L-Leucine + 2-Oxoglutarate <=> 4-Methyl-2-oxopentanoate + L-Glutamate (R01090, EC 2.6.1.42). Catalysed by branched-chain amino acid aminotransferase: OPIT5_15855, OPIT5_24180.

Modules complete in this genome:
- Valine/isoleucine biosynthesis, pyruvate => valine / 2-oxobutanoate => isoleucine (M00019)
- Isoleucine biosynthesis, threonine => 2-oxobutanoate => isoleucine (M00570)
- Leucine biosynthesis, 2-oxoisovalerate => 2-oxoisocaproate (M00432)
